A KEGG organism pathway
Organism: Rubrobacter tropicus (Prokaryotes > Bacteria > Actinomycetota > Rubrobacter)
Derived from the reference map by orthology, which does not show that the pathway is active here.

[Genes]
  GBA63_10805: tRNA-Ile [K14230]
  GBA63_14275: tRNA-Met [K14230]
  GBA63_14405: tRNA-Met [K14230]
  GBA63_14455: tRNA-Met [K14230]
  dnaK (GBA63_06110): molecular chaperone DnaK [K04043]
  groL (GBA63_06300): chaperonin GroEL [K04077; EC 5.6.1.7]
  groL (GBA63_12465): chaperonin GroEL [K04077; EC 5.6.1.7]

Name of this pathway: Integrated stress response (ISR) signaling pathway - Rubrobacter tropicus
KEGG pathway rub04156
Class: Cellular Processes > Cell growth and death
